Cytoskeleton organisation > endoplasmic reticulum-cytoskeleton-plasma membrane interface > actin-binding protein (NET3)
Eragrostis curvula, MapMan bin assignment (PLAZA 5.0)

Identifier: 20.7.2
Parent bin: Cytoskeleton organisation > endoplasmic reticulum-cytoskeleton-plasma membrane interface

Genes assigned to this bin (2):
- EJB05_10662
- EJB05_56714
